One subsystem of Gut microbiome atlas model msp_1267, a genome-scale metabolic model of unclassified Ruminococcaceae (metagenomic species pangenome msp_1267): 14 reactions.
The model file names no subsystems; reactions are grouped by the subsystem or pathway that their identifiers have in BiGG, VMH, KEGG or MetaCyc, so a group may be only a fragment of its pathway.

- NADH + H+ + Dihydrofolate => NAD + Tetrahydrofolate in the cytosol. 5,6,7,8-Tetrahydrofolate:NAD+ oxidoreductase (EC 1.5.1.3), no gene assigned.
- ATP + Formate + Tetrahydrofolate => ADP + Phosphate + 10-Formyltetrahydrofolate in the cytosol. Formate:tetrahydrofolate ligase (ADP-forming) (EC 3.5.4.9, 6.3.4.3), no gene assigned.
- H2O + 5-10-Methenyltetrahydrofolate <=> H+ + 10-Formyltetrahydrofolate in the cytosol. 5,10-Methenyltetrahydrofolate 5-hydrolase(decyclizing) (EC 3.5.4.9, 6.3.4.3), no gene assigned.
- 10-Formyltetrahydrofolate + L-Methionyl-tRNA => H+ + Tetrahydrofolate + N-Formylmethionyl-tRNA in the cytosol. 10-Formyltetrahydrofolate:L-methionyl-tRNA N-formyltransferase (EC 2.1.2.9), no gene assigned.
- 2 NADP + Tetrahydrofolate => 2 NADPH + 2 H+ + Folate in the cytosol. dihydrofolate reductase (EC 1.5.1.3), no gene assigned.
- 2 NAD + Tetrahydrofolate <=> 2 NADH + 2 H+ + Folate in the cytosol. 5,6,7,8-Tetrahydrofolate:NAD+ oxidoreductase (EC 1.5.1.3), no gene assigned.
- NADPH + H+ + Dihydrofolate => NADP + Tetrahydrofolate in the cytosol. 5,6,7,8-Tetrahydrofolate:NADP+ oxidoreductase (EC 1.5.1.3), no gene assigned.
- NADP + 5-10-Methylenetetrahydrofolate <=> NADPH + 5-10-Methenyltetrahydrofolate in the cytosol. 5,10-methylenetetrahydrofolate:NADP+ oxidoreductase (EC 1.5.1.5), no gene assigned.
- H2O + 5-10-Methenyltetrahydrofolate + GAR => 2 H+ + Tetrahydrofolate + N-Formyl-GAR in the cytosol. rxn03005 (EC 2.1.2.2), no gene assigned.
- NADPH + H+ + 5-10-Methylenetetrahydrofolate => NADP + 5-Methyltetrahydrofolate in the cytosol. 5-methyltetrahydrofolate:NADP+ oxidoreductase (EC 1.5.1.20, 1.7.99.5), no gene assigned.
- NAD + Dihydrofolate => NADH + H+ + Folate in the cytosol. Dihydrofolate:NAD+ oxidoreductase (EC 1.5.1.3), no gene assigned.
- NADP + Dihydrofolate => NADPH + H+ + Folate in the cytosol. Dihydrofolate:NADP+ oxidoreductase (EC 1.5.1.3), no gene assigned.
- ATP + 5-Formyltetrahydrofolate => ADP + Phosphate + 5-10-Methenyltetrahydrofolate in the cytosol. 5-Formyltetrahydrofolate cyclo-ligase (ADP-forming) (EC 6.3.3.2), no gene assigned.
- NADH + H+ + 5-10-Methylenetetrahydrofolate => NAD + 5-Methyltetrahydrofolate in the cytosol. 5-methyltetrahydrofolate:NAD+ oxidoreductase (EC 1.5.1.20), no gene assigned.

Subsystem: One carbon pool by folate